Organism: Pandoraea aquatica. Proteins placed by automatic annotation (unreviewed entries).

Sub-pathway: AMP from IMP
Step 1 of 2: adenylosuccinate synthase (EC 6.3.4.4). Genes: purA (PAQ31011_01679, A0A5E4TVP3), purA_3 (PAQ31011_03065, A0A5E4W3P2), purA (PAQ31011_03409, A0A5E4WLN6)
  IMP + L-aspartate + GTP = N(6)-(1,2-dicarboxyethyl)-AMP + GDP + phosphate + 2 H(+) [RHEA:15753]
Step 2 of 2: adenylosuccinate lyase (EC 4.3.2.2). Genes: PAQ31011_02100 (A0A5E4UJY2)
  (2S)-2-[5-amino-1-(5-phospho-beta-D-ribosyl)imidazole-4-carboxamido]succinate = 5-amino-1-(5-phospho-beta-D-ribosyl)imidazole-4-carboxamide + fumarate [RHEA:23920]
  N(6)-(1,2-dicarboxyethyl)-AMP = fumarate + AMP [RHEA:16853]

Pathway: AMP biosynthesis via de novo pathway (purine metabolism) in Pandoraea aquatica.
